Organism: Methyloligella halotolerans. Proteins placed by automatic annotation (unreviewed entries).

Member: pyruvate, water dikinase (EC 2.7.9.2). Genes: A7A08_02706 (A0A1E2RW46)
  pyruvate + ATP + H2O = phosphoenolpyruvate + AMP + phosphate + 2 H(+) [RHEA:11364]
Member: triose-phosphate isomerase (EC 5.3.1.1). Genes: tpiA (A7A08_00292, A0A1E2S296)
  D-glyceraldehyde 3-phosphate = dihydroxyacetone phosphate [RHEA:18585]

Pathway: gluconeogenesis (carbohydrate biosynthesis) in Methyloligella halotolerans.
